Organism: Gordonia spumicola. Proteins placed by automatic annotation (unreviewed entries).

Other members. Genes: nbrc107696_19440 (A0A7I9V7Y6)

Pathway: glycosylphosphatidylinositol-anchor biosynthesis (glycolipid biosynthesis) in Gordonia spumicola.
